DTTP biosynthesis in Paenibacillus silvestris

Class: Pyrimidine metabolism. Proteins placed by automatic annotation (unreviewed entries).

Member: thymidylate synthase (EC 2.1.1.45). Genes: thyA (GQF01_21345, A0A6L8V321)
  dUMP + (6R)-5,10-methylene-5,6,7,8-tetrahydrofolate = 7,8-dihydrofolate + dTMP [RHEA:12104]
